5-phospho-alpha-D-ribose 1-diphosphate biosynthesis in Beggiatoa alba B18LD

Class: Metabolic intermediate biosynthesis. Proteins placed by automatic annotation (unreviewed entries).

Sub-pathway: 5-phospho-alpha-D-ribose 1-diphosphate from D-ribose 5-phosphate (route I)
Step 1 of 1: ribose-phosphate diphosphokinase (EC 2.7.6.1). Genes: prs (BegalDRAFT_2511, I3CIB2)
  D-ribose 5-phosphate + ATP = 5-phospho-alpha-D-ribose 1-diphosphate + AMP + H(+) [RHEA:15609]
